DNA damage response > homologous recombination repair (HR) > Smc5-Smc6 complex > NSE5-NSE6 subcomplex > component NSE5
Amborella trichopoda, MapMan bin assignment (PLAZA 5.0)

Identifier: 14.3.6.3.1
Parent bin: DNA damage response > homologous recombination repair (HR) > Smc5-Smc6 complex > NSE5-NSE6 subcomplex

Genes assigned to this bin (1):
- ATR0088G017
